Membrane bioenergetics in Saccharomonospora cyanea NA 134
Subsystem of EMBL GEMs Saccharomonospora cyanea NA 134, a genome-scale metabolic model of Saccharomonospora cyanea NA 134. It holds 3 reactions and 1 gene.
The model file names no subsystems; reactions are grouped by the subsystem or pathway that their identifiers have in BiGG, VMH, KEGG or MetaCyc, so a group may be only a fragment of its pathway.

reaction | equation | compartment | EC | gene rule | PMID
FMN reductase  NADPH dependent | FMN + H+ + NADPH -> NADP+ + Flavin mononucleotide reduced | cytosol | - | - | -
NADH dehydrogenase  Menaquinone 7  no proton | H+ + NADH + Menaquinone 7 -> NAD+ + Menaquinol 7 | cytosol | - | WP_005456037.1 | -
Nitrate reductase | 2 H+ [cytosol] + Nitrate [cytosol] + Menaquinol 7 [cytosol] -> H2O [cytosol] + Nitrite [cytosol] + 2 H+ [extracellular space] + Menaquinone 7 [cytosol] | several | - | - | -